A KEGG organism pathway
Organism: Mycobacterium kokjensenii (Prokaryotes > Bacteria > Actinomycetota > Mycolicibacter)
The steps and any description are KEGG's general ones. This genome's genes are matched to them by orthology.
Only part of this genome's gene assignments is listed here.

[Reactions]
  Palmitoyl-CoA => Hexadecanoic acid. Palmitoyl-CoA + H2O <=> CoA + Hexadecanoic acid (R01274, EC 3.1.2.20). Catalysed by acyl-CoA thioesterase II: MU0083_003883.
  Links Stearoyl-CoA and Oleoyl-CoA. Stearoyl-CoA + NADPH + H+ + Oxygen <=> Oleoyl-CoA + NADP+ + 2 H2O (R12048, EC 1.14.19.-). Catalysed by NADPH-dependent stearoyl-CoA 9-desaturase: MU0083_003772.

Name of this pathway: Biosynthesis of unsaturated fatty acids - Mycobacterium kokjensenii
KEGG pathway mkk01040
Class: Metabolism > Lipid metabolism
